AMP biosynthesis via salvage pathway in Spirosoma taeanense

Class: Purine metabolism. Proteins placed by automatic annotation (unreviewed entries).

Sub-pathway: AMP from ADP
Step 1 of 1: adenylate kinase (EC 2.7.4.3). Genes: adk (HNV11_20995, A0A6M5YEC8)
  AMP + ATP = 2 ADP [RHEA:12973]
